One subsystem of EMBL GEMs Neptunomonas phycophila CECT 8716, a genome-scale metabolic model of Neptunomonas phycophila CECT 8716: 3 reactions and 4 genes.
The model file names no subsystems; reactions are grouped by the subsystem or pathway that their identifiers have in BiGG, VMH, KEGG or MetaCyc, so a group may be only a fragment of its pathway.

- ATP + Bicarbonate + Pyruvate → ADP + H+ + Oxaloacetate + Phosphate in the cytosol. Pyruvate carboxylase (EC 6.4.1.1), encoded by WP_075171673.1.
- NAD+ + Dihydrolipoamide → H+ + NADH + Lipoamide in the cytosol. Pyruvate dehydrogenase (dihydrolipoamide dehydrogenase) reversible (EC 1.8.1.4), encoded by lpdA [WP_075171996_1] or WP_075172646.1.
- 2-Oxoglutarate + H+ + Lipoamide ⇌ CO2 + S Succinyldihydrolipoamide in the cytosol. Oxoglutarate dehydrogenase (lipoamide) (EC 1.2.4.2), encoded by WP_083609949.1.

Genes: WP_083609949.1, WP_075171673.1, lpdA, WP_075172646.1

Subsystem: TCA cycle